Gut microbiome atlas model msp_0425: Glycine, serine and threonine metabolism
Organism: unclassified Clostridiales 6 (metagenomic species pangenome msp_0425)
21 reactions.
The model file names no subsystems; reactions are grouped by the subsystem or pathway that their identifiers have in BiGG, VMH, KEGG or MetaCyc, so a group may be only a fragment of its pathway.

- ATP + L-Aspartate + H+ <-> ADP + 4-Phospho-L-aspartate in the cytosol. ATP:L-aspartate 4-phosphotransferase (EC 2.7.2.4), no gene assigned.
- NADP + Phosphate + L-Aspartate4-semialdehyde <-> NADPH + 4-Phospho-L-aspartate in the cytosol. L-Aspartate-4-semialdehyde:NADP+ oxidoreductase (phosphorylating) (EC 1.2.1.11), no gene assigned.
- H2O + Cystathionine <-> NH3 + L-Cysteine + 2-Oxobutyrate in the cytosol. L-Cystathionine Lysteine-lyase (deaminating) (EC 4.4.1.1), no gene assigned.
- NADH + H+ + L-2-Amino-acetoacetate -> NAD + L-Threonine in the cytosol. L-Threonine:NAD+ oxidoreductase (EC 1.1.1.103), no gene assigned.
- L-Threonine -> NH3 + 2-Oxobutyrate in the cytosol. L-threonine ammonia-lyase (EC 4.3.1.19), no gene assigned.
- H2O + O-Phospho-L-homoserine -> Phosphate + H+ + L-Threonine in the cytosol. O-Phospho-L-homoserine phospho-lyase (adding water) (EC 4.2.3.1, 4.2.99.2), no gene assigned.
- H2O + O2 + Aminoacetone -> NH3 + H2O2 + 2-Oxopropanal in the cytosol. Aminoacetone:oxygen oxidoreductase(deaminating)(flavin-containing) (EC 1.4.3.4, 1.4.3.6, 1.4.3.21), no gene assigned.
- H2O + NAD + Betaine aldehyde -> NADH + 2 H+ + BET in the cytosol. p-cumic alcohol:NAD+ oxidoreductase (EC 1.2.1.8), no gene assigned.
- H2O + NADP + Betaine aldehyde -> NADPH + 2 H+ + BET in the cytosol. p-Cumic alcohol:NADP+ oxidoreductase (EC 1.2.1.8), no gene assigned.
- L-Allothreonine -> Glycine + Acetaldehyde in the cytosol. L-Allothreonine acetaldehyde-lyase (EC 4.1.2.5), no gene assigned.
- 2-Oxoglutarate + Glycine <-> L-Glutamate + Glyoxalate in the cytosol. Glycine:2-oxoglutarate aminotransferase (EC 2.6.1.4), no gene assigned.
- 2-Oxoglutarate + phosphoserine <-> L-Glutamate + 3-Phosphonooxypyruvate in the cytosol. 3-Phosphoserine:2-oxoglutarate aminotransferase (EC 2.6.1.52), no gene assigned.
- L-Glutamate + L-Aspartate4-semialdehyde <-> 2-Oxoglutarate + L-2,4-Diaminobutyrate in the cytosol. L-2,4-diaminobutyrate:2-oxoglutarate 4-aminotransferase (EC 2.6.1.76), no gene assigned.
- NADH + H+ + 3-Phosphonooxypyruvate -> NAD + 3-Phosphoglycerate in the cytosol. 3-Phospho-D-glycerate:NAD+ 2-oxidoreductase (EC 1.1.1.95), no gene assigned.
- Glycine + Acetaldehyde -> L-Threonine in the cytosol. L-Threonine acetaldehyde-lyase (EC 4.1.2.5), no gene assigned.
- H2O + Glycine + 5-10-Methylenetetrahydrofolate <-> L-Serine + Tetrahydrofolate in the cytosol. 5,10-Methylenetetrahydrofolate:glycine hydroxymethyltransferase (EC 2.1.2.1), no gene assigned.
- L-Serine -> NH3 + Pyruvate in the cytosol. L-serine ammonia-lyase (EC 4.2.1.13, 4.3.1.15, 4.3.1.17, 4.3.1.19), no gene assigned.
- L-Serine + Indoleglycerol phosphate -> H2O + L-Tryptophan + Glyceraldehyde3-phosphate in the cytosol. L-Serine hydro-lyase (adding indoleglycerol-phosphate) (EC 4.2.1.20), no gene assigned.
- Tetrahydrofolate + S-Aminomethyldihydrolipoylprotein <-> NH3 + 5-10-Methylenetetrahydrofolate + Dihydrolipolprotein in the cytosol. S-aminomethyldihydrolipoylprotein:(6S)-tetrahydrofolate (EC 2.1.2.10), no gene assigned.
- NAD + Dihydrolipolprotein <-> NADH + H+ + Lipoylprotein in the cytosol. dihydrolipoylprotein:NAD+ oxidoreductase (EC 1.8.1.4), no gene assigned.
- Glycine + H+ + Lipoylprotein -> CO2 + S-Aminomethyldihydrolipoylprotein in the cytosol. glycine:lipoylprotein oxidoreductase (decarboxylating and (EC 1.4.4.2), no gene assigned.